One subsystem of Haecon_GEMv04 (haecon-GEM), a genome-scale metabolic model of Haemonchus contortus: 242 reactions.

- 2 H2O + Alanyl-Arginyl-Cysteine <=> alanine + arginine + cysteine in the cytosol. Metabolism (Formation/Degradation) of AlaArgCys, no gene assigned.
- 2 H2O + Alanyl-Arginyl-Glycine <=> alanine + arginine + glycine in the cytosol. Metabolism (Formation/Degradation) of AlaArgGly, no gene assigned.
- 2 H2O + Alanyl-Asparaginyl-Leucine <=> alanine + asparagine + leucine in the cytosol. Metabolism (Formation/Degradation) of AlaAsnLeu, no gene assigned.
- 2 H2O + Alanyl-Glycyl-Lysine <=> alanine + glycine + lysine in the cytosol. Metabolism (Formation/Degradation) of AlaGlyLys, no gene assigned.
- 2 H2O + Alanyl-Histidyl-Alanine <=> 2 alanine + histidine in the cytosol. Metabolism (Formation/Degradation) of AlaHisAla, no gene assigned.
- 2 H2O + Alanyl-Lysine-Threonine <=> alanine + lysine + threonine in the cytosol. Metabolism (Formation/Degradation) of AlaLysThr, no gene assigned.
- 2 H2O + Arginyl-Alanine-Phenylalanine <=> alanine + arginine + phenylalanine in the cytosol. Metabolism (Formation/Degradation) of ArgAlaPhe, no gene assigned.
- 2 H2O + Arginyl-Alanyl-Threonine <=> alanine + arginine + threonine in the cytosol. Metabolism (Formation/Degradation) of ArgAlaThr, no gene assigned.
- 2 H2O + Asparaginyl-Alanyl-Arginine <=> alanine + arginine + aspartate in the cytosol. Metabolism (Formation/Degradation) of AspAlaArg, no gene assigned.
- 2 H2O + Glutamyl-Tryptophanyl-Alanine <=> alanine + glutamate + tryptophan in the cytosol. Metabolism (Formation/Degradation) of GluTrpAla, no gene assigned.
- 2 H2O + Histidyl-Glutaminyl-Alanine <=> alanine + glutamine + histidine in the cytosol. Metabolism (Formation/Degradation) of HisGlnAla, no gene assigned.
- 2 H2O + Histidyl-Lysyl-Alanine <=> alanine + histidine + lysine in the cytosol. Metabolism (Formation/Degradation) of HisLysAla, no gene assigned.
- 2 H2O + Leucyl-Alanyl-Arginine <=> alanine + arginine + leucine in the cytosol. Metabolism (Formation/Degradation) of LeuAlaArg, no gene assigned.
- 2 H2O + Phenylalanyl-Lysyl-Alanine <=> alanine + lysine + phenylalanine in the cytosol. Metabolism (Formation/Degradation) of PheLysAla, no gene assigned.
- 2 H2O + Seryl-Arginyl-Alanine <=> alanine + arginine + serine in the cytosol. Metabolism (Formation/Degradation) of SerArgAla, no gene assigned.
- 2 H2O + Tryptophanyl-Alanyl-Proline <=> alanine + proline + tryptophan in the cytosol. Metabolism (Formation/Degradation) of TrpAlaPro, no gene assigned.
- 2 H2O + Tryptophanyl-Arginyl-Alanine <=> alanine + arginine + tryptophan in the cytosol. Metabolism (Formation/Degradation) of TrpArgAla, no gene assigned.
- H2O + Tyrosyl-Alanine <=> alanine + tyrosine in the cytosol. Metabolism (Formation/Degradation) of TyrAla, no gene assigned.
- 2 H2O + Tyrosyl-Alaninyl-Phenylalanine <=> alanine + phenylalanine + tyrosine in the cytosol. Metabolism (Formation/Degradation) of TyrAlaPhe, no gene assigned.
- 2 H2O + Arginyl-Leucyl-Phenylalanine <=> arginine + leucine + phenylalanine in the cytosol. Metabolism (Formation/Degradation) of ArgLeuPhe, no gene assigned.
- arginine + D-alanyl-D-alanine <=> H2O + Arginyl-Alanyl-Alanine in the cytosol. Metabolism (Formation/Degradation) of ArgAlaAla, no gene assigned.
- H2O + Arginyl-Arginine <=> 2 arginine in the cytosol. Metabolism (Formation/Degradation) of ArgArg, no gene assigned.
- 2 H2O + Arginyl-Arginyl-Lysine <=> 2 arginine + lysine in the cytosol. Metabolism (Formation/Degradation) of ArgArgLys, no gene assigned.
- 2 H2O + Arginyl-Arginyl-Metheonine <=> 2 arginine + methionine in the cytosol. Metabolism (Formation/Degradation) of ArgArgMet, no gene assigned.
- 2 H2O + Arginyl-Cystinyl-Glycine <=> arginine + cysteine + glycine in the cytosol. Metabolism (Formation/Degradation) of ArgCysGly, no gene assigned.
- 2 H2O + Arginyl-Cystinyl-Serine <=> arginine + cysteine + serine in the cytosol. Metabolism (Formation/Degradation) of ArgCysSer, no gene assigned.
- 2 H2O + Arginyl-Glutamyl-Glutamate <=> arginine + 2 glutamate in the cytosol. Metabolism (Formation/Degradation) of ArgGluGlu, no gene assigned.
- 2 H2O + Arginyl-Glutamyl-Proline <=> arginine + glutamate + proline in the cytosol. Metabolism (Formation/Degradation) of ArgGluPro, no gene assigned.
- arginine + Glycyl-Glycine <=> H2O + Arginyl-Glycyl-Glycine in the cytosol. Metabolism (Formation/Degradation) of ArgGlyGly, no gene assigned.
- 2 H2O + Arginyl-Histidyl-Threonine <=> arginine + histidine + threonine in the cytosol. Metabolism (Formation/Degradation) of ArgHisThr, no gene assigned.
- 2 H2O + Arginyl-Lysyl-Aspartate <=> arginine + aspartate + lysine in the cytosol. Metabolism (Formation/Degradation) of ArgLysAsp, no gene assigned.
- 2 H2O + Arginyl-Phenylalanine-Arginine <=> 2 arginine + phenylalanine in the cytosol. Metabolism (Formation/Degradation) of ArgPheArg, no gene assigned.
- 2 H2O + Arginyl-Prolyl-Methionine <=> arginine + methionine + proline in the cytosol. Metabolism (Formation/Degradation) of ArgProMet, no gene assigned.
- 2 H2O + Arginyl-Prolyl-Threonine <=> arginine + proline + threonine in the cytosol. Metabolism (Formation/Degradation) of ArgProThr, no gene assigned.
- 2 H2O + Arginyl-Seryl-Serine <=> arginine + 2 serine in the cytosol. Metabolism (Formation/Degradation) of ArgSerSer, no gene assigned.
- 2 H2O + Arginyl-Tyrosyl-Valine <=> arginine + tyrosine + valine in the cytosol. Metabolism (Formation/Degradation) of ArgTyrVal, no gene assigned.
- 2 H2O + Arginyl-Valyl-Cysteine <=> arginine + cysteine + valine in the cytosol. Metabolism (Formation/Degradation) of ArgValCys, no gene assigned.
- 2 H2O + Arginyl-Valyl-Tryptophan <=> arginine + tryptophan + valine in the cytosol. Metabolism (Formation/Degradation) of ArgValTrp, no gene assigned.
- 2 H2O + Asparaginyl-Asparaginyl-Arginine <=> arginine + 2 asparagine in the cytosol. Metabolism (Formation/Degradation) of AsnAsnArg, no gene assigned.
- 2 H2O + Glutaminyl-Arginyl-Leucine <=> arginine + glutamate + leucine in the cytosol. Metabolism (Formation/Degradation) of GluArgLeu, no gene assigned.
- 2 H2O + Histidyl-Arginyl-Cysteine <=> arginine + cysteine + histidine in the cytosol. Metabolism (Formation/Degradation) of HisArgCys, no gene assigned.
- 2 H2O + Histidyl-Arginyl-Serine <=> arginine + histidine + serine in the cytosol. Metabolism (Formation/Degradation) of HisArgSer, no gene assigned.
- 2 H2O + Histidyl-Phenylalanyl-Arginine <=> arginine + histidine + phenylalanine in the cytosol. Metabolism (Formation/Degradation) of HisPheArg, no gene assigned.
- 2 H2O + Isoleucyl-Arginyl-Isoleucine <=> arginine + 2 isoleucine in the cytosol. Metabolism (Formation/Degradation) of IleArgIle, no gene assigned.
- 2 H2O + Isolecyl-Glycyl-Arginine <=> arginine + glycine + isoleucine in the cytosol. Metabolism (Formation/Degradation) of IleGlyArg, no gene assigned.
- 2 H2O + Isolecyl-Seryl-Arginine <=> arginine + isoleucine + serine in the cytosol. Metabolism (Formation/Degradation) of IleSerArg, no gene assigned.
- 2 H2O + Leucyl-Prolyl-Arginine <=> arginine + leucine + proline in the cytosol. Metabolism (Formation/Degradation) of LeuProArg, no gene assigned.
- 2 H2O + Leucyl-Tryptophanyl-Arginine <=> arginine + leucine + tryptophan in the cytosol. Metabolism (Formation/Degradation) of LeuTrpArg, no gene assigned.
- H+ + 2 H2O + Lysyl-Arginyl-Leucine <=> arginine + leucine + lysine in the cytosol. Metabolism (Formation/Degradation) of LysArgLeu, no gene assigned.
- 2 H2O + Lysyl-Tryptophanyl-Arginine <=> arginine + lysine + tryptophan in the cytosol. Metabolism (Formation/Degradation) of LysTrpArg, no gene assigned.
- 2 H2O + Methionyl-Arginyl-Leucine <=> arginine + leucine + methionine in the cytosol. Metabolism (Formation/Degradation) of MetArgLeu, no gene assigned.
- 2 H2O + Methionyl-Glycyl-Arginine <=> arginine + glycine + methionine in the cytosol. Metabolism (Formation/Degradation) of MetGlyArg, no gene assigned.
- 2 H2O + Methionyl-Phenylalanyl-Arginine <=> arginine + methionine + phenylalanine in the cytosol. Metabolism (Formation/Degradation) of MetPheArg, no gene assigned.
- 2 H2O + Phenylalanyl-Prolyl-Arginine <=> arginine + phenylalanine + proline in the cytosol. Metabolism (Formation/Degradation) of PheProArg, no gene assigned.
- 2 H2O + Prolyl-Arginyl-Aspartate <=> arginine + aspartate + proline in the cytosol. Metabolism (Formation/Degradation) of ProArgAsp, no gene assigned.
- 2 H2O + Prolyl-Arginyl-Cysteine <=> arginine + cysteine + proline in the cytosol. Metabolism (Formation/Degradation) of ProArgCys, no gene assigned.
- 2 H2O + Prolyl-Leucyl-Arginine <=> arginine + leucine + proline in the cytosol. Metabolism (Formation/Degradation) of ProLeuArg, no gene assigned.
- 2 H2O + Prolyl-Prolyl-Arginine <=> arginine + 2 proline in the cytosol. Metabolism (Formation/Degradation) of ProProArg, no gene assigned.
- 2 H2O + Seryl-Arginyl-Tryptophan <=> arginine + serine + tryptophan in the cytosol. Metabolism (Formation/Degradation) of SerArgTrp, no gene assigned.
- 2 H2O + Seryl-Cysteinyl-Arginine <=> arginine + cysteine + serine in the cytosol. Metabolism (Formation/Degradation) of SerCysArg, no gene assigned.
- 2 H2O + Threonyl-Arginyl-Tyrosine <=> arginine + threonine + tyrosine in the cytosol. Metabolism (Formation/Degradation) of ThrArgTyr, no gene assigned.
- 2 H2O + Threonyl-Isoleucyl-Arginine <=> arginine + isoleucine + threonine in the cytosol. Metabolism (Formation/Degradation) of ThrIleArg, no gene assigned.
- 2 H2O + Threonyl-Methionyl-Arginine <=> arginine + methionine + threonine in the cytosol. Metabolism (Formation/Degradation) of ThrMetArg, no gene assigned.
- 2 H2O + Threonyl-Phenylalanyl-Arginine <=> arginine + phenylalanine + threonine in the cytosol. Metabolism (Formation/Degradation) of ThrPheArg, no gene assigned.
- 2 H2O + Threonyl-Seryl-Arginine <=> arginine + serine + threonine in the cytosol. Metabolism (Formation/Degradation) of ThrSerArg, no gene assigned.
- 2 H2O + Threonyl-Threonyl-Arginine <=> arginine + 2 threonine in the cytosol. Metabolism (Formation/Degradation) of ThrThrArg, no gene assigned.
- 2 H2O + Tryptophanyl-Methionyl-Arginine <=> arginine + methionine + tryptophan in the cytosol. Metabolism (Formation/Degradation) of TrpMetArg, no gene assigned.
- 2 H2O + Tyrosyl-Arginyl-Glutamate <=> arginine + glutamate + tyrosine in the cytosol. Metabolism (Formation/Degradation) of TyrArgGlu, no gene assigned.
- 2 H2O + Tyrosyl-Arginyl-Serine <=> arginine + serine + tyrosine in the cytosol. Metabolism (Formation/Degradation) of TyrArgSer, no gene assigned.
- 2 H2O + Tyrosyl-Aspartyl-Arginine <=> arginine + aspartate + tyrosine in the cytosol. Metabolism (Formation/Degradation) of TyrAspArg, no gene assigned.
- 2 H2O + Tyrosyl-Leucyl-Arginine <=> arginine + leucine + tyrosine in the cytosol. Metabolism (Formation/Degradation) of TyrLeuArg, no gene assigned.
- 2 H2O + Valyl-Arginyl-Glycine <=> arginine + glycine + valine in the cytosol. Metabolism (Formation/Degradation) of ValArgGly, no gene assigned.
- 2 H2O + Valyl-Phenylalanyl-Arginine <=> arginine + phenylalanine + valine in the cytosol. Metabolism (Formation/Degradation) of ValPheArg, no gene assigned.
- 2 H2O + Valyl-Seryl-Arginine <=> arginine + serine + valine in the cytosol. Metabolism (Formation/Degradation) of ValSerArg, no gene assigned.
- 2 H2O + Cystyl-Seryl-Methionine <=> cysteine + methionine + serine in the cytosol. Metabolism (Formation/Degradation) of CysSerMet, no gene assigned.
- 2 H2O + Asparaginyl-Cysteinyl-Cysteine <=> asparagine + 2 cysteine in the cytosol. Metabolism (Formation/Degradation) of AsnCysCys, no gene assigned.
- 2 H2O + Asparaginyl-Methionyl-Proline <=> asparagine + methionine + proline in the cytosol. Metabolism (Formation/Degradation) of AsnMetPro, no gene assigned.
- 2 H2O + Asparaginyl-Phenylalanyl-Aspartate <=> asparagine + aspartate + phenylalanine in the cytosol. Metabolism (Formation/Degradation) of AsnPheAsp, no gene assigned.
- 2 H2O + Asparaginyl-Phenylalanyl-Cysteine <=> asparagine + cysteine + phenylalanine in the cytosol. Metabolism (Formation/Degradation) of AsnPheCys, no gene assigned.
- 2 H2O + Asparaginyl-Tyrosyl-Glycine <=> asparagine + glycine + tyrosine in the cytosol. Metabolism (Formation/Degradation) of AsnTyrGly, no gene assigned.
- 2 H2O + Asparaginyl-Tyrosyl-Phenylalanine <=> asparagine + phenylalanine + tyrosine in the cytosol. Metabolism (Formation/Degradation) of AsnTyrPhe, no gene assigned.
- 2 H2O + Asparaginyl-Tyrosyl-Threonine <=> asparagine + threonine + tyrosine in the cytosol. Metabolism (Formation/Degradation) of AsnTyrThr, no gene assigned.
- 2 H2O + Aspartyl-Asparaginyl-Glutamate <=> asparagine + aspartate + glutamate in the cytosol. Metabolism (Formation/Degradation) of AspAsnGlu, no gene assigned.
- 2 H2O + Aspartyl-Valyl-Asparagine <=> asparagine + aspartate + valine in the cytosol. Metabolism (Formation/Degradation) of AspValAsn, no gene assigned.
- 2 H2O + Cystyl-Asparaginyl-Methionine <=> asparagine + cysteine + methionine in the cytosol. Metabolism (Formation/Degradation) of CysAsnMet, no gene assigned.
- 2 H2O + Cystyl-Tyrosyl-Asparagine <=> asparagine + cysteine + tyrosine in the cytosol. Metabolism (Formation/Degradation) of CysTyrAsn, no gene assigned.
- 2 H2O + Glutaminyl-Asparaginyl-Glutamine <=> asparagine + 2 glutamine in the cytosol. Metabolism (Formation/Degradation) of GlnAsnGln, no gene assigned.
- 2 H2O + Glutaminyl-Asparaginyl-Leucine <=> asparagine + glutamate + leucine in the cytosol. Metabolism (Formation/Degradation) of GluAsnLeu, no gene assigned.
- 2 H2O + Glycyl-Histidyl-Asparagine <=> asparagine + glycine + histidine in the cytosol. Metabolism (Formation/Degradation) of GlyHisAsn, no gene assigned.
- 2 H2O + Isoleucyl-Asparaginyl-Histidine <=> asparagine + histidine + isoleucine in the cytosol. Metabolism (Formation/Degradation) of IleAsnHis, no gene assigned.
- 2 H2O + Leucyl-Asparaginyl-Aspartate <=> asparagine + aspartate + leucine in the cytosol. Metabolism (Formation/Degradation) of LeuAsnAsp, no gene assigned.
- 2 H2O + Methionyl-Asparaginyl-Tyrosine <=> asparagine + methionine + tyrosine in the cytosol. Metabolism (Formation/Degradation) of MetAsnTyr, no gene assigned.
- 2 H2O + Phenylalanyl-Asparaginyl-Methionine <=> asparagine + methionine + phenylalanine in the cytosol. Metabolism (Formation/Degradation) of PheAsnMet, no gene assigned.
- 2 H2O + Phenylalanyl-Phenylalaninyl-Asparagine <=> asparagine + 2 phenylalanine in the cytosol. Metabolism (Formation/Degradation) of PhePheAsn, no gene assigned.
- 2 H2O + Prolyl-Asparaginyl-Cysteine <=> asparagine + cysteine + proline in the cytosol. Metabolism (Formation/Degradation) of ProAsnCys, no gene assigned.
- 2 H2O + Threonyl-Asparaginyl-Tyrosine <=> asparagine + threonine + tyrosine in the cytosol. Metabolism (Formation/Degradation) of ThrAsnTyr, no gene assigned.
- 2 H2O + Valyl-Histidyl-Asparagine <=> asparagine + histidine + valine in the cytosol. Metabolism (Formation/Degradation) of ValHisAsn, no gene assigned.
- 2 H2O + Aspartyl-Histidyl-Cysteine <=> aspartate + cysteine + histidine in the cytosol. Metabolism (Formation/Degradation) of AspHisCys, no gene assigned.
- H2O + Aspartyl-Glutamate <=> aspartate + glutamate in the cytosol. Metabolism (Formation/Degradation) of AspGlu, no gene assigned.
- 2 H2O + Aspartyl-Glutamyl-Proline <=> aspartate + glutamate + proline in the cytosol. Metabolism (Formation/Degradation) of AspGluPro, no gene assigned.
- 2 H2O + Aspartyl-Glutamyl-Tryptophan <=> aspartate + glutamate + tryptophan in the cytosol. Metabolism (Formation/Degradation) of AspGluTrp, no gene assigned.
- 2 H2O + Aspartyl-Histidyl-Proline <=> aspartate + histidine + proline in the cytosol. Metabolism (Formation/Degradation) of AspHisPro, no gene assigned.
- 2 H2O + Aspartyl-Lysyl-Glutamate <=> aspartate + glutamate + lysine in the cytosol. Metabolism (Formation/Degradation) of AspLysGlu, no gene assigned.
- 2 H2O + Aspartyl-Lysyl-Histidine <=> aspartate + histidine + lysine in the cytosol. Metabolism (Formation/Degradation) of AspLysHis, no gene assigned.
- 2 H2O + Aspartyl-Methionyl-Aspartate <=> 2 aspartate + methionine in the cytosol. Metabolism (Formation/Degradation) of AspMetAsp, no gene assigned.
- 2 H2O + Aspartyl-Prolyl-Lysine <=> aspartate + lysine + proline in the cytosol. Metabolism (Formation/Degradation) of AspProLys, no gene assigned.
- 2 H2O + Cystyl-Aspartyl-Phenylalanine <=> aspartate + cysteine + phenylalanine in the cytosol. Metabolism (Formation/Degradation) of CysAspPhe, no gene assigned.
- H2O + Histidyl-Aspartate <=> aspartate + histidine in the cytosol. Metabolism (Formation/Degradation) of HisAsp, no gene assigned.
- H2O + Isolecyl-Aspartate <=> aspartate + isoleucine in the cytosol. Metabolism (Formation/Degradation) of IleAsp, no gene assigned.
- 2 H2O + Leucyl-Aspartyl-Lysine <=> aspartate + leucine + lysine in the cytosol. Metabolism (Formation/Degradation) of LeuAspLys, no gene assigned.
- H2O + Phenylalanyl-Aspartate <=> aspartate + phenylalanine in the cytosol. Metabolism (Formation/Degradation) of PheAsp, no gene assigned.
- 2 H2O + Phenylalanyl-Leucyl-Aspartate <=> aspartate + leucine + phenylalanine in the cytosol. Metabolism (Formation/Degradation) of PheLeuAsp, no gene assigned.
- 2 H2O + Tryptophanyl-Aspartyl-Aspartate <=> 2 aspartate + tryptophan in the cytosol. Metabolism (Formation/Degradation) of TrpAspAsp, no gene assigned.
- 2 H2O + Tryptophanyl-Valyl-Aspartate <=> aspartate + tryptophan + valine in the cytosol. Metabolism (Formation/Degradation) of TrpValAsp, no gene assigned.
- 2 H2O + Tryptophanyl-Glycyl-Aspartate <=> aspartate + glycine + tryptophan in the cytosol. Metabolism (Formation/Degradation) of TrpGlyAsp, no gene assigned.
- 2 H2O + Glycyl-Histidyl-Lysine <=> glycine + histidine + lysine in the cytosol. Metabolism (Formation/Degradation) of GlyHisLys, no gene assigned.
- 2 H2O + Glycyl-Lysyl-Cysteine <=> cysteine + glycine + lysine in the cytosol. Metabolism (Formation/Degradation) of GlyLysCys, no gene assigned.
- H2O + Cystyl-Cysteine <=> 2 cysteine in the cytosol. Metabolism (Formation/Degradation) of CysCys, no gene assigned.
- 2 H2O + Cystyl-Glutaminyl-Methionine <=> cysteine + glutamine + methionine in the cytosol. Metabolism (Formation/Degradation) of CysGlnMet, no gene assigned.
- 2 H2O + Cystyl-Glutamyl-Histidine <=> cysteine + glutamate + histidine in the cytosol. Metabolism (Formation/Degradation) of CysGluHis, no gene assigned.
- 2 H2O + Cystyl-Glutamyl-Tryptophan <=> cysteine + glutamate + tryptophan in the cytosol. Metabolism (Formation/Degradation) of CysGluTrp, no gene assigned.
- 2 H2O + Cystyl-Leucyl-Threonine <=> cysteine + leucine + threonine in the cytosol. Metabolism (Formation/Degradation) of CysLeuThr, no gene assigned.
- 2 H2O + Histidyl-Cystyl-Cysteine <=> 2 cysteine + histidine in the cytosol. Metabolism (Formation/Degradation) of HisCysCys, no gene assigned.
- 2 H2O + Lysyl-Cysteinyl-Histidine <=> cysteine + histidine + lysine in the cytosol. Metabolism (Formation/Degradation) of LysCysHis, no gene assigned.
- H2O + Prolyl-Cysteine <=> cysteine + proline in the cytosol. Metabolism (Formation/Degradation) of ProCys, no gene assigned.
- 2 H2O + Tyrosyl-Cysteinyl-Glycine <=> cysteine + glycine + tyrosine in the cytosol. Metabolism (Formation/Degradation) of TyrCysGly, no gene assigned.
- 2 H2O + Tyrosyl-Cysteinyl-Threonine <=> cysteine + threonine + tyrosine in the cytosol. Metabolism (Formation/Degradation) of TyrCysThr, no gene assigned.
- H2O + Glutamyl-Threonine <=> glutamate + threonine in the cytosol. Metabolism (Formation/Degradation) of GluThr, no gene assigned.
- 2 H2O + Glutaminyl-Prolyl-Glutamate <=> glutamate + glutamine + proline in the cytosol. Metabolism (Formation/Degradation) of GlnProGlu, no gene assigned.
- 2 H2O + Glutaminyl-Tryptophanyl-Glutamate <=> glutamate + glutamine + tryptophan in the cytosol. Metabolism (Formation/Degradation) of GlnTrpGlu, no gene assigned.
- H2O + Glutamyl-Glutamate <=> 2 glutamate in the cytosol. Metabolism (Formation/Degradation) of GluGlu, no gene assigned.
- 2 H2O + Glutamyl-Isoleucyl-Lysine <=> glutamate + isoleucine + lysine in the cytosol. Metabolism (Formation/Degradation) of GluIleLys, no gene assigned.
- H2O + Glutamyl-Leucine <=> glutamate + leucine in the cytosol. Metabolism (Formation/Degradation) of GluLeu, no gene assigned.
- H2O + Glutamyl-Methionine <=> glutamate + methionine in the cytosol. Metabolism (Formation/Degradation) of GluMet, no gene assigned.
- 2 H2O + Glutamyl-Methioninyl-Histidine <=> glutamate + histidine + methionine in the cytosol. Metabolism (Formation/Degradation) of GluMetHis, no gene assigned.
- 2 H2O + Glutamyl-Threonyl-Lysine <=> glutamate + lysine + threonine in the cytosol. Metabolism (Formation/Degradation) of GluThrLys, no gene assigned.
- H2O + Histidyl-Glutamate <=> glutamate + histidine in the cytosol. Metabolism (Formation/Degradation) of HisGlu, no gene assigned.
- 2 H2O + Histidyl-Glutamyl-Glutamine <=> glutamate + glutamine + histidine in the cytosol. Metabolism (Formation/Degradation) of HisGluGln, no gene assigned.
- 2 H2O + Histidyl-Lysyl-Glutamate <=> glutamate + histidine + lysine in the cytosol. Metabolism (Formation/Degradation) of HisLysGlu, no gene assigned.
- 2 H2O + Isolecyl-Glutaminyl-Glutamate <=> glutamate + glutamine + isoleucine in the cytosol. Metabolism (Formation/Degradation) of IleGlnGlu, no gene assigned.
- 2 H2O + Lysyl-Glutamyl-Glutamate <=> 2 glutamate + lysine in the cytosol. Metabolism (Formation/Degradation) of LysGluGlu, no gene assigned.
- 2 H2O + Prolyl-Glutamatsyl-Lysine <=> glutamate + lysine + proline in the cytosol. Metabolism (Formation/Degradation) of ProGluLys, no gene assigned.
- 2 H2O + Seryl-Glycyl-Glutamate <=> glutamate + glycine + serine in the cytosol. Metabolism (Formation/Degradation) of SerGlyGlu, no gene assigned.
- 2 H2O + Threonyl-Glutaminyl-Glutamate <=> glutamate + glutamine + threonine in the cytosol. Metabolism (Formation/Degradation) of ThrGlnGlu, no gene assigned.
- 2 H2O + Tryptophanyl-Glutamyl-Glycine <=> glutamate + glycine + tryptophan in the cytosol. Metabolism (Formation/Degradation) of TrpGluGly, no gene assigned.
- 2 H2O + Tryptophanyl-Glutamyl-Leucine <=> glutamate + leucine + tryptophan in the cytosol. Metabolism (Formation/Degradation) of TrpGluLeu, no gene assigned.
- 2 H2O + Tryptophanyl-Glutamyl-Proline <=> glutamate + proline + tryptophan in the cytosol. Metabolism (Formation/Degradation) of TrpGluPro, no gene assigned.
- 2 H2O + Tryptophanyl-Glutamyl-Tyrosine <=> glutamate + tryptophan + tyrosine in the cytosol. Metabolism (Formation/Degradation) of TrpGluTyr, no gene assigned.
- 2 H2O + Tryptophanyl-Threonyl-Glutamate <=> glutamate + threonine + tryptophan in the cytosol. Metabolism (Formation/Degradation) of TrpThrGlu, no gene assigned.
- H2O + Tyrosyl-Glutamate <=> glutamate + tyrosine in the cytosol. Metabolism (Formation/Degradation) of TyrGlu, no gene assigned.
- 2 H2O + Glutaminyl-Tyrosyl-Leucine <=> glutamine + leucine + tyrosine in the cytosol. Metabolism (Formation/Degradation) of GlnTyrLeu, no gene assigned.
- 2 H2O + Glutaminyl-Histidyl-Histidine <=> glutamine + 2 histidine in the cytosol. Metabolism (Formation/Degradation) of GlnHisHis, no gene assigned.
- 2 H2O + Glutaminyl-Histidyl-Lysine <=> glutamine + histidine + lysine in the cytosol. Metabolism (Formation/Degradation) of GlnHisLys, no gene assigned.
- 2 H2O + Glutaminyl-Lysyl-Lysine <=> glutamine + 2 lysine in the cytosol. Metabolism (Formation/Degradation) of GlnLysLys, no gene assigned.
- 2 H2O + Glutaminyl-Lysyl-Tryptophan <=> glutamine + lysine + tryptophan in the cytosol. Metabolism (Formation/Degradation) of GlnLysTrp, no gene assigned.
- 2 H2O + Histidyl-Methionyl-Glutamine <=> glutamine + histidine + methionine in the cytosol. Metabolism (Formation/Degradation) of HisMetGln, no gene assigned.
- 2 H2O + Lysyl-Glutaminyl-Phenylalanine <=> glutamine + lysine + phenylalanine in the cytosol. Metabolism (Formation/Degradation) of LysGlnPhe, no gene assigned.
- 2 H2O + Methionyl-Glutaminyl-Tyrosine <=> glutamine + methionine + tyrosine in the cytosol. Metabolism (Formation/Degradation) of MetGlnTyr, no gene assigned.
- 2 H2O + Phenylalanyl-Glutaminyl-Phenylalanine <=> glutamine + 2 phenylalanine in the cytosol. Metabolism (Formation/Degradation) of PheGlnPhe, no gene assigned.
- 2 H2O + Phenylalanyl-Tyrosinyl-Glutamine <=> glutamine + phenylalanine + tyrosine in the cytosol. Metabolism (Formation/Degradation) of PheTyrGln, no gene assigned.
- 2 H2O + Prolyl-Glutaminyl-Proline <=> glutamine + 2 proline in the cytosol. Metabolism (Formation/Degradation) of ProGlnPro, no gene assigned.
- 2 H2O + Prolyl-Valyl-Glutamine <=> glutamine + proline + valine in the cytosol. Metabolism (Formation/Degradation) of ProValGln, no gene assigned.
- 2 H2O + Threonyl-Glutaminyl-Tyrosine <=> glutamine + threonine + tyrosine in the cytosol. Metabolism (Formation/Degradation) of ThrGlnTyr, no gene assigned.
- 2 H2O + Tryptophanyl-Glutaminyl-Glutamine <=> 2 glutamine + tryptophan in the cytosol. Metabolism (Formation/Degradation) of TrpGlnGln, no gene assigned.
- 2 H2O + Tryptophanyl-Tyrosyl-Glutamine <=> glutamine + tryptophan + tyrosine in the cytosol. Metabolism (Formation/Degradation) of TrpTyrGln, no gene assigned.
- 2 H2O + Histidyl-Tryptophanyl-Histidine <=> 2 histidine + tryptophan in the cytosol. Metabolism (Formation/Degradation) of HisTrpHis, no gene assigned.
- 2 H2O + Glycyl-Valyl-Histidine <=> glycine + histidine + valine in the cytosol. Metabolism (Formation/Degradation) of GlyValHis, no gene assigned.
- 2 H2O + Glycyl-Lysyl-Phenylalanine <=> glycine + lysine + phenylalanine in the cytosol. Metabolism (Formation/Degradation) of GlyLysPhe, no gene assigned.
- 2 H2O + Glycyl-Tyrosyl-Lysine <=> glycine + lysine + tyrosine in the cytosol. Metabolism (Formation/Degradation) of GlyTyrLys, no gene assigned.
- 2 H2O + Histidyl-Lysyl-Lysine <=> glycine + histidine + lysine in the cytosol. Metabolism (Formation/Degradation) of HisGlyLys, no gene assigned.
- 2 H2O + Tryptophanyl-Glycyl-Valine <=> glycine + tryptophan + valine in the cytosol. Metabolism (Formation/Degradation) of TrpGlyVal, no gene assigned.
- 2 H2O + Isolecyl-Tryptophanyl-Tyrosine <=> isoleucine + tryptophan + tyrosine in the cytosol. Metabolism (Formation/Degradation) of IleTrpTyr, no gene assigned.
- 2 H2O + Histidyl-Lysyl-Isoleucine <=> histidine + isoleucine + lysine in the cytosol. Metabolism (Formation/Degradation) of HisLysIle, no gene assigned.
- 2 H2O + Histidyl-Histidyl-Lysine <=> 2 histidine + lysine in the cytosol. Metabolism (Formation/Degradation) of HisHisLys, no gene assigned.
- 2 H2O + Histidyl-Lysyl-Threonine <=> histidine + lysine + threonine in the cytosol. Metabolism (Formation/Degradation) of HisLysThr, no gene assigned.
- 2 H2O + Histidyl-Lysyl-Valine <=> histidine + lysine + valine in the cytosol. Metabolism (Formation/Degradation) of HisLysVal, no gene assigned.
- H2O + Histidyl-Methionine <=> histidine + methionine in the cytosol. Metabolism (Formation/Degradation) of HisMet, no gene assigned.
- 2 H2O + Histidyl-Prolyl-Lysine <=> histidine + lysine + proline in the cytosol. Metabolism (Formation/Degradation) of HisProLys, no gene assigned.
- 2 H2O + Methionyl-Histidyl-Lysine <=> histidine + lysine + methionine in the cytosol. Metabolism (Formation/Degradation) of MetHisLys, no gene assigned.
- 2 H2O + Phenylalanyl-Leucyl-Histidine <=> histidine + leucine + phenylalanine in the cytosol. Metabolism (Formation/Degradation) of PheLeuHis, no gene assigned.
- H2O + Prolyl-Histidine <=> histidine + proline in the cytosol. Metabolism (Formation/Degradation) of ProHis, no gene assigned.
- 2 H2O + Prolyl-Histidyl-Tyrosine <=> H+ + histidine + proline + tyrosine in the cytosol. Metabolism (Formation/Degradation) of ProHisTyr, no gene assigned.
- 2 H2O + Seryl-Lysyl-Histidine <=> histidine + lysine + serine in the cytosol. Metabolism (Formation/Degradation) of SerLysHis, no gene assigned.
- 2 H2O + Seryl-Tryptophanyl-Histidine <=> histidine + serine + tryptophan in the cytosol. Metabolism (Formation/Degradation) of SerTrpHis, no gene assigned.
- 2 H2O + Threonyl-Histidinyl-Histidine <=> 2 histidine + threonine in the cytosol. Metabolism (Formation/Degradation) of ThrHisHis, no gene assigned.
- 2 H2O + Tryptophanyl-Histidyl-Methionine <=> histidine + methionine + tryptophan in the cytosol. Metabolism (Formation/Degradation) of TrpHisMet, no gene assigned.
- 2 H2O + Methionyl-Methionyl-Isoleucine <=> isoleucine + 2 methionine in the cytosol. Metabolism (Formation/Degradation) of MetMetIle, no gene assigned.
- 2 H2O + Isolecyl-Prolyl-Lysine <=> isoleucine + lysine + proline in the cytosol. Metabolism (Formation/Degradation) of IleProLys, no gene assigned.
- 2 H2O + Lysyl-Phenylalanyl-Isoleucine <=> isoleucine + lysine + phenylalanine in the cytosol. Metabolism (Formation/Degradation) of LysPheIle, no gene assigned.
- 2 H2O + Lysyl-Tyrosyl-Isoleucine <=> isoleucine + lysine + tyrosine in the cytosol. Metabolism (Formation/Degradation) of LysTyrIle, no gene assigned.
- 2 H2O + Tryptophanyl-Isoleucyl-Lysine <=> isoleucine + lysine + tryptophan in the cytosol. Metabolism (Formation/Degradation) of TrpIleLys, no gene assigned.
- 2 H2O + Tryptophanyl-Isoleucyl-Tryptophan <=> isoleucine + 2 tryptophan in the cytosol. Metabolism (Formation/Degradation) of TrpIleTrp, no gene assigned.
- 2 H2O + Tryptophanyl-Threonyl-Isoleucine <=> isoleucine + threonine + tryptophan in the cytosol. Metabolism (Formation/Degradation) of TrpThrIle, no gene assigned.
- 2 H2O + Phenylalanyl-Phenylalaninyl-Threonine <=> 2 phenylalanine + threonine in the cytosol. Metabolism (Formation/Degradation) of PhePheThr, no gene assigned.
- 2 H2O + Lysyl-Valyl-Phenylalanine <=> lysine + phenylalanine + valine in the cytosol. Metabolism (Formation/Degradation) of LysValPhe, no gene assigned.
- 2 H2O + Lysyl-Lysyl-Lysine <=> 3 lysine in the cytosol. Metabolism (Formation/Degradation) of LysLysLys, no gene assigned.
- 2 H2O + Lysyl-Valyl-Tryptophan <=> lysine + tryptophan + valine in the cytosol. Metabolism (Formation/Degradation) of LysValTrp, no gene assigned.
- 2 H2O + Phenylalanyl-Lysyl-Proline <=> lysine + phenylalanine + proline in the cytosol. Metabolism (Formation/Degradation) of PheLysPro, no gene assigned.
- 2 H2O + Phenylalanyl-Threonyl-Lysine <=> lysine + phenylalanine + threonine in the cytosol. Metabolism (Formation/Degradation) of PheThrLys, no gene assigned.
- 2 H2O + Phenylalanyl-Tyrosinyl-Lysine <=> lysine + phenylalanine + tyrosine in the cytosol. Metabolism (Formation/Degradation) of PheTyrLys, no gene assigned.
- 2 H2O + Prolyl-Lysyl-Proline <=> lysine + 2 proline in the cytosol. Metabolism (Formation/Degradation) of ProLysPro, no gene assigned.
- 2 H2O + Prolyl-Tryptophanyl-Lysine <=> lysine + proline + tryptophan in the cytosol. Metabolism (Formation/Degradation) of ProTrpLys, no gene assigned.
- 2 H2O + Seryl-Phenylalanyl-Lysine <=> lysine + phenylalanine + serine in the cytosol. Metabolism (Formation/Degradation) of SerPheLys, no gene assigned.
- H2O + Tryptophanyl-Lysine <=> lysine + tryptophan in the cytosol. Metabolism (Formation/Degradation) of TrpLys, no gene assigned.
- 2 H2O + Valyl-Lysyl-Tyrosine <=> lysine + tyrosine + valine in the cytosol. Metabolism (Formation/Degradation) of ValLysTyr, no gene assigned.
- 2 H2O + Leucyl-Tyrosyl-Tyrosine <=> leucine + 2 tyrosine in the cytosol. Metabolism (Formation/Degradation) of LeuTyrTyr, no gene assigned.
- 2 H2O + Leucyl-Leucyl-Tryptophan <=> 2 leucine + tryptophan in the cytosol. Metabolism (Formation/Degradation) of LeuLeuTrp, no gene assigned.
- H2O + Leucyl-Proline <=> leucine + proline in the cytosol. Metabolism (Formation/Degradation) of LeuPro, no gene assigned.
- 2 H2O + Leucyl-Seryl-Tryptophan <=> leucine + serine + tryptophan in the cytosol. Metabolism (Formation/Degradation) of LeuSerTrp, no gene assigned.
- H2O + Leucyl-Tryptophan <=> leucine + tryptophan in the cytosol. Metabolism (Formation/Degradation) of LeuTrp, no gene assigned.
- H2O + Leucyl-Valine <=> leucine + valine in the cytosol. Metabolism (Formation/Degradation) of LeuVal, no gene assigned.
- H2O + Phenylalanyl-Leucine <=> leucine + phenylalanine in the cytosol. Metabolism (Formation/Degradation) of PheLeu, no gene assigned.
- 2 H2O + Phenylalanyl-Tryptophanyl-Leucine <=> leucine + phenylalanine + tryptophan in the cytosol. Metabolism (Formation/Degradation) of PheTrpLeu, no gene assigned.
- 2 H2O + Tryptophanyl-Leucyl-Valine <=> leucine + tryptophan + valine in the cytosol. Metabolism (Formation/Degradation) of TrpLeuVal, no gene assigned.
- 2 H2O + Tryptophanyl-Prolyl-Leucine <=> leucine + proline + tryptophan in the cytosol. Metabolism (Formation/Degradation) of TrpProLeu, no gene assigned.
- 2 H2O + Valyl-Leucyl-Phenylalanine <=> leucine + phenylalanine + valine in the cytosol. Metabolism (Formation/Degradation) of ValLeuPhe, no gene assigned.
- 2 H2O + Methionyl-Tryptophanyl-Phenylalanine <=> methionine + phenylalanine + tryptophan in the cytosol. Metabolism (Formation/Degradation) of MetTrpPhe, no gene assigned.
- 2 H2O + Threonyl-Tyrosyl-Methionine <=> methionine + threonine + tyrosine in the cytosol. Metabolism (Formation/Degradation) of ThrTyrMet, no gene assigned.
- 2 H2O + Tryptophanyl-Methionyl-Valine <=> methionine + tryptophan + valine in the cytosol. Metabolism (Formation/Degradation) of TrpMetVal, no gene assigned.
- 2 H2O + Tyrosyl-Valyl-Methionine <=> methionine + tyrosine + valine in the cytosol. Metabolism (Formation/Degradation) of TyrValMet, no gene assigned.
- H2O + Phenylalanyl-Tyrosine <=> phenylalanine + tyrosine in the cytosol. Metabolism (Formation/Degradation) of PheTyr, no gene assigned.
- H2O + Phenylalanyl-Phenylalanine <=> 2 phenylalanine in the cytosol. Metabolism (Formation/Degradation) of PhePhe, no gene assigned.
- 2 H2O + Phenylalanyl-Seryl-Tryptophan <=> phenylalanine + serine + tryptophan in the cytosol. Metabolism (Formation/Degradation) of PheSerTrp, no gene assigned.
- H2O + Prolyl-Phenylalanine <=> phenylalanine + proline in the cytosol. Metabolism (Formation/Degradation) of ProPhe, no gene assigned.
- H2O + Tryptophanyl-Phenylalanine <=> phenylalanine + tryptophan in the cytosol. Metabolism (Formation/Degradation) of TrpPhe, no gene assigned.
- 2 H2O + Tyrosyl-Phenylalanyl-Tyrosine <=> phenylalanine + 2 tyrosine in the cytosol. Metabolism (Formation/Degradation) of TyrPheTyr, no gene assigned.
- 2 H2O + Tyrosyl-Tryptophanyl-Phenylalanine <=> phenylalanine + tryptophan + tyrosine in the cytosol. Metabolism (Formation/Degradation) of TyrTrpPhe, no gene assigned.
- 2 H2O + Valyl-Tryptophanyl-Phenylalanine <=> phenylalanine + tryptophan + valine in the cytosol. Metabolism (Formation/Degradation) of ValTrpPhe, no gene assigned.
- 2 H2O + Prolyl-Tryptophanyl-Threonine <=> proline + threonine + tryptophan in the cytosol. Metabolism (Formation/Degradation) of ProTrpThr, no gene assigned.
- 2 H2O + Prolyl-Prolyl-Proline <=> 3 proline in the cytosol. Metabolism (Formation/Degradation) of ProProPro, no gene assigned.
- 2 H2O + Tryptophanyl-Prolyl-Valine <=> proline + tryptophan + valine in the cytosol. Metabolism (Formation/Degradation) of TrpProVal, no gene assigned.
- 2 H2O + Valyl-Prolyl-Tryptophan <=> proline + tryptophan + valine in the cytosol. Metabolism (Formation/Degradation) of ValProTrp, no gene assigned.
- tryptophan + Glycylleucine <=> H2O + Tryptophanyl-Glycyl-Leucine in the cytosol. Metabolism (Formation/Degradation) of TrpGlyLeu, no gene assigned.
- tryptophan + Glycyl-Phenylalanine <=> H2O + Tryptophanyl-Glycyl-Phenylalanine in the cytosol. Metabolism (Formation/Degradation) of TrpGlyPhe, no gene assigned.
- tryptophan + L-Prolinylglycine <=> H+ + H2O + Tryptophanyl-Prolyl-Glycine in the cytosol. Metabolism (Formation/Degradation) of TrpProGly, no gene assigned.
- 2 H2O + Tryptophanyl-Seryl-Tyrosine <=> serine + tryptophan + tyrosine in the cytosol. Metabolism (Formation/Degradation) of TrpSerTyr, no gene assigned.
- 2 H2O + Tryptophanyl-Threonyl-Tyrosine <=> threonine + tryptophan + tyrosine in the cytosol. Metabolism (Formation/Degradation) of TrpThrTyr, no gene assigned.
- H2O + Tyrosyl-Threonine <=> threonine + tyrosine in the cytosol. Metabolism (Formation/Degradation) of TyrThr, no gene assigned.
- 2 H2O + Tryptophanyl-Tyrosyl-Tyrosine <=> tryptophan + 2 tyrosine in the cytosol. Metabolism (Formation/Degradation) of TrpTyrTyr, no gene assigned.
- 2 H2O + Valyl-Tryptophanyl-Valine <=> tryptophan + 2 valine in the cytosol. Metabolism (Formation/Degradation) of ValTrpVal, no gene assigned.
- H2O + Valyl-Valine <=> 2 valine in the cytosol. Metabolism (Formation/Degradation) of ValVal, no gene assigned.
- H2O + Tyrosyl-Tyrosine <=> 2 tyrosine in the cytosol. Metabolism (Formation/Degradation) of TyrTyr, no gene assigned.

Subsystem: Peptide metabolism